Protoporphyrin-IX biosynthesis in Methanohalophilus portucalensis FDF-1

Class: Porphyrin-containing compound metabolism. Proteins placed by automatic annotation (unreviewed entries).

Sub-pathway: 5-aminolevulinate from L-glutamyl-tRNA(Glu)
Step 1 of 2: glutamyl-tRNA reductase (EC 1.2.1.70). Genes: hemA (SAMN06264941_1590, A0A1X7NS86)
  (S)-4-amino-5-oxopentanoate + tRNA(Glu) + NADP(+) = L-glutamyl-tRNA(Glu) + NADPH + H(+) [RHEA:12344]
Step 2 of 2: glutamate-1-semialdehyde 2,1-aminomutase (EC 5.4.3.8). Genes: hemL (SAMN06264941_1588, A0A1L9C4G0)
  (S)-4-amino-5-oxopentanoate = 5-aminolevulinate [RHEA:14265]

Sub-pathway: coproporphyrinogen-III from 5-aminolevulinate
Step 1 of 4: porphobilinogen synthase (EC 4.2.1.24). Genes: SAMN06264941_1589 (A0A1X7NTX1)
  2 5-aminolevulinate = porphobilinogen + 2 H2O + H(+) [RHEA:24064]
